Dimethylallyl diphosphate biosynthesis in Tumebacillus permanentifrigoris

Class: Isoprenoid biosynthesis. Proteins placed by automatic annotation (unreviewed entries).

Sub-pathway: dimethylallyl diphosphate from (2E)-4-hydroxy-3-methylbutenyl diphosphate
Step 1 of 1: 4-hydroxy-3-methylbut-2-enyl diphosphate reductase (EC 1.17.7.4). Genes: ispH (C7459_12821, A0A316D2E7)
  dimethylallyl diphosphate + 2 oxidized [2Fe-2S]-[ferredoxin] + H2O = (2E)-4-hydroxy-3-methylbut-2-enyl diphosphate + 2 reduced [2Fe-2S]-[ferredoxin] + 2 H(+) [RHEA:24825]
  isopentenyl diphosphate + 2 oxidized [2Fe-2S]-[ferredoxin] + H2O = (2E)-4-hydroxy-3-methylbut-2-enyl diphosphate + 2 reduced [2Fe-2S]-[ferredoxin] + 2 H(+) [RHEA:24488]
